Ubiquinone and other terpenoid-quinone biosynthesis - Drosophila mojavensis
KEGG pathway dmo00130
Organism: Drosophila mojavensis (Eukaryotes > Animals > Insects > Diptera)
Genes are placed on KEGG's reference pathway by orthology. The organism may not use every step.
Class: Metabolism > Metabolism of cofactors and vitamins

Ubiquinone (UQ), also called coenzyme Q, and plastoquinone (PQ) are electron carriers in oxidative phosphorylation and photosynthesis, respectively. The quinoid nucleus of ubiquinone is derived from the shikimate pathway; 4-hydroxybenzoate is directly formed from chorismate in bacteria, while it can be formed from either chorismate or tyrosine in yeast. The following biosynthesis of terpenoid moiety involves reactions of prenylation, decarboxylation, and three hydroxylations alternating with three methylations. The order of these reactions are somewhat different between bacteria and yeast. Phylloquinone (vitamin K1), menaquinone (vitamin K2), and tocopherol (vitamin E) are fat-soluble vitamins. Phylloquinone is a compound present in all photosynthetic plants serving as a cofactor for photosystem I-mediated electron transport. Menaquinone is an obligatory component of the electron-transfer pathway in bacteria.

## Ubiquinone biosynthesis, eukaryotes, 4-hydroxybenzoate + polyprenyl-PP => ubiquinone (module M00128, complete in this genome)
1) 4-Hydroxybenzoate + all-trans-Polyprenyl diphosphate => 4-Hydroxy-3-polyprenylbenzoate. all-trans-Polyprenyl diphosphate + 4-Hydroxybenzoate <=> 4-Hydroxy-3-polyprenylbenzoate + Diphosphate (R05000, EC 2.5.1.39). Catalysed by 4-hydroxybenzoate polyprenyltransferase: Dmoj_GI22751.
2) 4-Hydroxy-3-polyprenylbenzoate => 3,4-Dihydroxy-5-polyprenylbenzoate. 4-Hydroxy-3-polyprenylbenzoate + 2 Reduced [2Fe-2S] ferredoxin + Oxygen + 2 H+ <=> 3,4-Dihydroxy-5-polyprenylbenzoate + 2 Oxidized [2Fe-2S] ferredoxin + H2O (R08770, EC 1.14.15.45). Catalysed by 4-hydroxy-3-polyprenylbenzoate 5-hydroxylase / 2-methoxy-6-polyprenylphenol 4-hydroxylase: Dmoj_GI21908.
3) 3,4-Dihydroxy-5-polyprenylbenzoate => 3-Methoxy-4-hydroxy-5-polyprenylbenzoate. 3,4-Dihydroxy-5-polyprenylbenzoate + S-Adenosyl-L-methionine <=> 3-Methoxy-4-hydroxy-5-polyprenylbenzoate + S-Adenosyl-L-homocysteine (R08771, EC 2.1.1.114). Catalysed by polyprenyldihydroxybenzoate methyltransferase / 3-demethylubiquinol 3-O-methyltransferase: Dmoj_GI14517.
4) 3-Methoxy-4-hydroxy-5-polyprenylbenzoate => 2-Polyprenyl-6-methoxyphenol. 3-Methoxy-4-hydroxy-5-polyprenylbenzoate <=> 2-Polyprenyl-6-methoxyphenol + CO2 (R08772, EC 4.1.1.130). Catalysed by 4-hydroxy-3-methoxy-5-polyprenylbenzoate decarboxylase: Dmoj_GI12883.
5) 2-Polyprenyl-6-methoxyphenol => 2-Methoxy-6-all-trans-polyprenyl-1,4-benzoquinol. 2-Polyprenyl-6-methoxyphenol + 2 Reduced [2Fe-2S] ferredoxin + Oxygen + 2 H+ <=> 2-Methoxy-6-all-trans-polyprenyl-1,4-benzoquinol + 2 Oxidized [2Fe-2S] ferredoxin + H2O (R13426, EC 1.14.15.46). Catalysed by 4-hydroxy-3-polyprenylbenzoate 5-hydroxylase / 2-methoxy-6-polyprenylphenol 4-hydroxylase: Dmoj_GI21908.
6) 2-Methoxy-6-all-trans-polyprenyl-1,4-benzoquinol => 5-Methoxy-2-methyl-3-(all-trans-polyprenyl)benzene-1,4-diol. S-Adenosyl-L-methionine + 2-Methoxy-6-all-trans-polyprenyl-1,4-benzoquinol <=> S-Adenosyl-L-homocysteine + 5-Methoxy-2-methyl-3-(all-trans-polyprenyl)benzene-1,4-diol (R09737, EC 2.1.1.201). Catalysed by 2-methoxy-6-polyprenyl-1,4-benzoquinol methylase: Dmoj_GI16372.
7) 5-Methoxy-2-methyl-3-(all-trans-polyprenyl)benzene-1,4-diol <=> 2-Polyprenyl-3-methyl-6-methoxy-1,4-benzoquinone. Reaction R13456. No gene is listed for this step.
8) 2-Polyprenyl-3-methyl-6-methoxy-1,4-benzoquinone => 2-Polyprenyl-3-methyl-5-hydroxy-6-methoxy-1,4-benzoquinone. 2-Polyprenyl-3-methyl-6-methoxy-1,4-benzoquinone + NADH + Oxygen <=> 2-Polyprenyl-3-methyl-5-hydroxy-6-methoxy-1,4-benzoquinone + NAD+ + H2O (R13408, EC 1.14.13.253). Catalysed by 3-demethoxyubiquinone 3-hydroxylase (NADH): Dmoj_GI21648.
9) 2-Polyprenyl-3-methyl-5-hydroxy-6-methoxy-1,4-benzoquinone <=> Ubiquinone. 2-Polyprenyl-3-methyl-5-hydroxy-6-methoxy-1,4-benzoquinone + S-Adenosyl-L-methionine <=> Ubiquinone + S-Adenosyl-L-homocysteine (R08781, EC 2.1.1.64). Catalysed by polyprenyldihydroxybenzoate methyltransferase / 3-demethylubiquinol 3-O-methyltransferase: Dmoj_GI14517.

## Further reactions
* Phylloquinol => Vitamin K1 epoxide. Gla protein + Vitamin K1 epoxide + H2O <=> Gla protein precursor + Phylloquinol + CO2 + Oxygen (R05144, EC 4.1.1.90). Catalysed by vitamin K-dependent gamma-carboxylase: Dmoj_GI12843.
* Vitamin K1 epoxide => Phylloquinone. Phylloquinone + Oxidized dithiothreitol + H2O <=> Vitamin K1 epoxide + Dithiothreitol (R03511, EC 1.17.4.4). Catalysed by vitamin-K-epoxide reductase (warfarin-sensitive): Dmoj_GI21152.
* Menaquinol => 2,3-Epoxymenaquinone. 2,3-Epoxymenaquinone + Gla protein + H2O <=> Menaquinol + Gla protein precursor + CO2 + Oxygen (R09991, EC 4.1.1.90). Catalysed by vitamin K-dependent gamma-carboxylase: Dmoj_GI12843.
* 2,3-Epoxymenaquinone => Menaquinone. 2,3-Epoxymenaquinone + Dithiothreitol <=> Menaquinone + Oxidized dithiothreitol + H2O (R09992, EC 1.17.4.4). Catalysed by vitamin-K-epoxide reductase (warfarin-sensitive): Dmoj_GI21152.
* L-Tyrosine => 3-(4-Hydroxyphenyl)pyruvate. L-Tyrosine + 2-Oxoglutarate <=> 3-(4-Hydroxyphenyl)pyruvate + L-Glutamate (R00734, EC 2.6.1.5). Catalysed by tyrosine aminotransferase: Dmoj_GI15439.
* 3-(4-Hydroxyphenyl)pyruvate => Homogentisate. 3-(4-Hydroxyphenyl)pyruvate + Oxygen <=> Homogentisate + CO2 (R02521, EC 1.13.11.27). Catalysed by 4-hydroxyphenylpyruvate dioxygenase: Dmoj_GI11911.
* 4-Coumarate => p-Coumaroyl-CoA. ATP + 4-Coumarate + CoA <=> AMP + Diphosphate + p-Coumaroyl-CoA (R01616, EC 6.2.1.12). Catalysed by 4-coumarate--CoA ligase: Dmoj_GI15371, Dmoj_GI18712, Dmoj_GI18713, Dmoj_GI18904, Dmoj_GI20460, Dmoj_GI20483, Dmoj_GI21303, Dmoj_GI21314, Dmoj_GI24173.
* 2-Hexaprenyl-3-methyl-5-hydroxy-6-methoxy-1,4-benzoquinone => Ubiquinone. 2-Hexaprenyl-3-methyl-5-hydroxy-6-methoxy-1,4-benzoquinone + S-Adenosyl-L-methionine <=> Ubiquinone-6 + S-Adenosyl-L-homocysteine (R02175, EC 2.1.1.64). Catalysed by polyprenyldihydroxybenzoate methyltransferase / 3-demethylubiquinol 3-O-methyltransferase: Dmoj_GI14517.
* S-Adenosyl-L-methionine + 3-Demethylubiquinone-9 <=> S-Adenosyl-L-homocysteine + Ubiquinone-9 (R07235, EC 2.1.1.64). Catalysed by polyprenyldihydroxybenzoate methyltransferase / 3-demethylubiquinol 3-O-methyltransferase: Dmoj_GI14517.
* 2-Polyprenyl-6-methoxyphenol + Oxygen <=> 2-Polyprenyl-6-methoxy-1,4-benzoquinone + H2O (R08773, EC 1.14.13.-). Catalysed by 4-hydroxy-3-polyprenylbenzoate 5-hydroxylase / 2-methoxy-6-polyprenylphenol 4-hydroxylase: Dmoj_GI21908.
* 2-Polyprenyl-6-methoxy-1,4-benzoquinone + S-Adenosyl-L-methionine <=> 2-Polyprenyl-3-methyl-6-methoxy-1,4-benzoquinone + S-Adenosyl-L-homocysteine (R08774). Catalysed by 2-methoxy-6-polyprenyl-1,4-benzoquinol methylase: Dmoj_GI16372.

## Compounds on the reference map, across all species
L-Tyrosine; 4-Hydroxybenzoate; p-Coumaroyl-CoA; Chorismate; Geranyl diphosphate; Geranylgeranyl diphosphate; Ubiquinol; Ubiquinone; trans-Cinnamate; Homogentisate; 4-Coumarate; Menaquinone; Isochorismate; 3-(4-Hydroxyphenyl)pyruvate; Phylloquinone; alpha-Tocopherol; gamma-Tocopherol; 2-Succinylbenzoate; 4-Hydroxybenzoyl-CoA; 2-Succinylbenzoyl-CoA; Phylloquinol; 1,4-Dihydroxy-2-naphthoate; (R)-3-(4-Hydroxyphenyl)lactate; 4-(beta-D-Glucosyloxy)benzoate; all-trans-Nonaprenyl diphosphate; Phytyl diphosphate; 2-Polyprenylphenol; (1R,6R)-6-Hydroxy-2-succinylcyclohexa-2,4-diene-1-carboxylate; Menaquinol; all-trans-Polyprenyl diphosphate; 4-Hydroxy-3-polyprenylbenzoate; Vitamin K1 epoxide; Spirodilactone; Geranylhydroquinone; 2-Phytyl-1,4-naphthoquinone; delta-Tocopherol; beta-Tocopherol; alpha-Tocotrienol; beta-Tocotrienol; gamma-Tocotrienol; delta-Tocotrienol; 1,4-Dihydroxy-2-naphthoyl-CoA; 2-Methyl-6-phytylquinol; 2,3-Dimethyl-5-phytylquinol; 2-Succinyl-5-enolpyruvyl-6-hydroxy-3-cyclohexene-1-carboxylate; Plastoquinol-9; Futalosine; Dehypoxanthine futalosine; Cyclic dehypoxanthine futalosine; 1,4-Dihydroxy-6-naphthoate; Shikonin; 2-Polyprenyl-6-hydroxyphenol; 2-Polyprenyl-6-methoxyphenol; 3,4-Dihydroxy-5-polyprenylbenzoate; 3-Methoxy-4-hydroxy-5-polyprenylbenzoate; 2-Polyprenyl-3-methyl-6-methoxy-1,4-benzoquinone; 2-Polyprenyl-3-methyl-5-hydroxy-6-methoxy-1,4-benzoquinone; 2-Methyl-6-solanyl-1,4-benzoquinol; Geranyl-hydroxybenzoate; 3''-Hydroxy-geranylhydroquinone; Deoxyshikonin; Dihydroechinofuran; Dihydroshikonofuran; Demethylmenaquinol; 2-Methoxy-6-all-trans-polyprenyl-1,4-benzoquinol; 5-Methoxy-2-methyl-3-(all-trans-polyprenyl)benzene-1,4-diol; 2,3-Epoxymenaquinone; 6-Geranylgeranyl-2-methylbenzene-1,4-diol; 6-Geranylgeranyl-2,3-dimethylbenzene-1,4-diol; 3-[(1-Carboxyvinyl)oxy]benzoate; 6-Amino-6-deoxyfutalosine; Demethylphylloquinol; 3-Demethylubiquinol; 2-Carboxy-1,4-naphthoquinone

## Modules complete in this genome
* Ubiquinone biosynthesis, eukaryotes, 4-hydroxybenzoate + polyprenyl-PP => ubiquinone (M00128)

## Related pathways
* Oxidative phosphorylation; Phenylalanine, tyrosine and tryptophan biosynthesis; Terpenoid backbone biosynthesis
